L-phenylalanine biosynthesis in Cellulomonas persica

Class: Amino-acid biosynthesis. Proteins placed by automatic annotation (unreviewed entries).

Sub-pathway: phenylpyruvate from prephenate
Step 1 of 1: prephenate dehydratase (EC 4.2.1.51). Genes: pheA (CPE01_26640, A0A510UZF7)
  prephenate + H(+) = 3-phenylpyruvate + CO2 + H2O [RHEA:21648]
